Pyridoxine 5'-phosphate biosynthesis in Streptomyces roseirectus

Class: Cofactor biosynthesis. Proteins placed by automatic annotation (unreviewed entries).

Sub-pathway: pyridoxine 5'-phosphate from D-erythrose 4-phosphate
Step 3 of 5: phosphoserine transaminase (EC 2.6.1.52). Genes: serC (IAG44_23085, A0A7H0IGU7)
  O-phospho-L-serine + 2-oxoglutarate = 3-phosphooxypyruvate + L-glutamate [RHEA:14329]
  4-(phosphooxy)-L-threonine + 2-oxoglutarate = (R)-3-hydroxy-2-oxo-4-phosphooxybutanoate + L-glutamate [RHEA:16573]
